Phosphate bond hydrolysis by NUDT proteins

Organism: Gallus gallus
Source: Reactome R-GGA-2393930; GO: nucleobase-containing small molecule metabolic process (GO:0055086)

Inferred computationally, by protein orthology, from the curated human pathway; names of forms and residue numbers follow that pathway's proteins.

Parent pathway: Purine catabolism

References, PMID: 15581572, 12948489, 16378245, 12427752, 20385596, 22556419

Steps (the source gives no order):

Step 1: NUDT1 hydrolyzes N6-methyl-ATP to N6-methyl-AMP
Inputs: N(6)-methyl-ATP(4-) + H2O
Outputs: N(6)-methyl-AMP(2-) + H+ + PPi
Takes place in: cytosol
Catalysed by: NUDT1, hydrolase activity, acting on acid anhydrides, in phosphorus-containing anhydrides (EC 3.6.1)
Where:
  NUDT1 = any of NUDT1p18:Mg2+, NUDT1p21:Mg2+, NUDT1p22:Mg2+, NUDT1p26:Mg2+
  NUDT1p18:Mg2+ = complex of Mg2+, NUDT1-4
  NUDT1p21:Mg2+ = complex of NUDT1(27-197), Mg2+
  NUDT1p22:Mg2+ = complex of NUDT1-2, Mg2+
  NUDT1p26:Mg2+ = complex of Mg2+, NUDT1(1-197)
References, PMID: 15133035, 7782328, 8226881, 32144205, 10536140, 22556419
Leads on, in another pathway, to: Deamination of N6-methyl-AMP to form IMP (in Purine salvage); PPA1 hydrolyzes pyrophosphate to orthophosphate (in Pyrophosphate hydrolysis)

Step 2: NUDT1 hydrolyses 8-oxo-dGTP to 8-oxo-dGMP
Inputs: 8-oxo-dGTP(4-) + H2O
Outputs: 8-oxo-dGMP(2-) + H+ + PPi
Takes place in: cytosol
Catalysed by: NUDT1, 8-oxo-7,8-dihydrodeoxyguanosine triphosphate pyrophosphatase activity (EC 3.6.1.55)
References, PMID: 15133035, 7782328, 8226881, 12857738, 10536140, 22556419

Step 3: Cytosolic NUDT5 hydrolyses ADP-ribose to R5P and AMP
Inputs: ADP-D-ribose + H2O
Outputs: R5P + 2 H+ + AMP
Takes place in: cytosol
Catalysed by: NUDT5 dimer, ADP-ribose diphosphatase activity (active unit: NUDT5) (EC 3.6.1.13)
Where:
  R5P = D-ribofuranose 5-phosphate(2-)
  NUDT5 dimer = complex of 2 NUDT5, 6 Mg2+
References, PMID: 17052728, 18462755, 21389046

Step 4: NUDT1 hydrolyses 2-oxo-dATP to 2-oxo-dAMP
Inputs: H2O + 2-oxo-dATP(4-)
Outputs: 2-oxo-dAMP(2-) + H+ + PPi
Takes place in: cytosol
Catalysed by: NUDT1, 2-hydroxy-dATP hydrolase activity
Where:
  2-oxo-dATP(4-) = 2-hydroxy-dATP(4-)
  2-oxo-dAMP(2-) = 2-hydroxy-dAMP(2-)
References, PMID: 15133035, 7782328, 12857738, 10373420, 11756418, 10536140
Leads on, in another pathway, to: PPA1 hydrolyzes pyrophosphate to orthophosphate (in Pyrophosphate hydrolysis)

Step 5: NUDT1 hydrolyzes N6-methyl-dATP to N6-methyl-dAMP
Inputs: H2O + N(6)-methyl-dATP(4-)
Outputs: N(6)-methyl-dAMP(2-) + H+ + PPi
Takes place in: cytosol
Catalysed by: NUDT1, hydrolase activity, acting on acid anhydrides, in phosphorus-containing anhydrides (EC 3.6.1)
References, PMID: 15133035, 7782328, 8226881, 32144205, 10536140, 22556419
Leads on, in another pathway, to: MAPDA hydrolyzes N6-methyl-dAMP to dIMP and methylamine (in Purine salvage); PPA1 hydrolyzes pyrophosphate to orthophosphate (in Pyrophosphate hydrolysis)

Step 6: NUDT1 hydrolyses 2-oxo-ATP to 2-oxo-AMP
Inputs: H2O + 2-oxo-ATP(4-)
Outputs: 2-oxo-AMP(2-) + H+ + PPi
Takes place in: cytosol
Catalysed by: NUDT1, 2-hydroxy-ATP hydrolase activity
References, PMID: 15133035, 7782328, 11139615
Leads on, in another pathway, to: PPA1 hydrolyzes pyrophosphate to orthophosphate (in Pyrophosphate hydrolysis)

Step 7: NUDT1 hydrolyzes O6-methyl-dGTP to O6-methyl-dGMP
Inputs: O(6)-methyl-dGTP(4-) + H2O
Outputs: H+ + PPi + O(6)-methyl-dGMP(2-)
Takes place in: cytosol
Catalysed by: NUDT1, hydrolase activity, acting on acid anhydrides, in phosphorus-containing anhydrides (EC 3.6.1)
References, PMID: 15133035, 7782328, 8226881, 30304478, 10536140, 22556419
Leads on, in another pathway, to: PPA1 hydrolyzes pyrophosphate to orthophosphate (in Pyrophosphate hydrolysis)

Step 8: Mitochondrial NUDT9 hydrolyses ADP-ribose to R5P and AMP
Inputs: H2O + ADP-Rib
Outputs: R5P + 2 H+ + AMP
Takes place in: mitochondrial matrix
Catalysed by: NUDT9, ADP-ribose diphosphatase activity (active unit: NUDT9-1) (EC 3.6.1.13)
Where:
  ADP-Rib = ADP-D-ribose(2-)
  NUDT9 = complex of NUDT9-1, 2 Mg2+
References, PMID: 12948489, 12427752

Step 9: NUDT15 hydrolyses 8-oxo-dGTP to 8-oxo-dGMP
Inputs: 8-oxo-dGTP(4-) + H2O
Outputs: 8-oxo-dGMP(2-) + H+ + PPi
Takes place in: cytosol
Catalysed by: NUDT15, 8-oxo-7,8-dihydrodeoxyguanosine triphosphate pyrophosphatase activity (EC 3.6.1.55)
References, PMID: 12767940, 22556419

Step 10: ADPRM hydrolyses ADP-ribose to R5P and AMP
Inputs: ADP-D-ribose + H2O
Outputs: R5P + 2 H+ + AMP
Takes place in: cytosol
Catalysed by: ADPRM:Mn2+, ADP-ribose diphosphatase activity (EC 3.6.1.13)
Where:
  ADPRM:Mn2+ = complex of ADPRM, Mn2+
References, PMID: 25692488

Step 11: NUDT1 hydrolyses 8-oxo-dATP to 8-oxo-dAMP
Inputs: 8-oxo-dATP(4-) + H2O
Outputs: H+ + 8-oxo-dAMP(2-) + PPi
Takes place in: cytosol
Catalysed by: NUDT1, 8-oxo-(d)RTP hydrolase activity (EC 3.6.1.9)
References, PMID: 15133035, 7782328, 12857738, 10373420, 10536140
Leads on, in another pathway, to: PPA1 hydrolyzes pyrophosphate to orthophosphate (in Pyrophosphate hydrolysis)

Step 12: NUDT15 hydrolyses 8-oxo-dGDP to 8-oxo-dGMP
Inputs: 8-oxo-dGDP(3-) + H2O
Outputs: 8-oxo-dGMP(2-) + H+ + Pi
Takes place in: cytosol
Catalysed by: NUDT15, 8-oxo-dGDP phosphatase activity (EC 3.6.1.58)
References, PMID: 22556419

Genes (5): ADPRM, NUDT1, NUDT15, NUDT5, NUDT9